# glycogen storage disease type IV pathway

Organism: Rattus rattus
Source: Rat Genome Database Pathway Ontology annotations
Evidence codes: ISO sequence orthology

A type of glycogen storage disease pathway involving glycogen branching enzyme 1.

Genes annotated directly: ISO from SMPDB (14):
- Gpi (glucose-6-phosphate isomerase)
- Pgm2l1 (phosphoglucomutase 2 like 1)
- Ugp2 (UDP-glucose pyrophosphorylase 2)
- Pgm1 (phosphoglucomutase 1)
- Gbe1 (1,4-alpha-glucan branching enzyme 1)
- Ugdh (UDP-glucose 6-dehydrogenase)
- Mgam (maltase-glucoamylase)
- Agl (amylo-alpha-1,6-glucosidase and 4-alpha-glucanotransferase)
- Hk2 (hexokinase 2)
- Si (sucrase-isomaltase)
- Gys2 (glycogen synthase 2)
- Gusb (glucuronidase beta)
- Pygl (glycogen phosphorylase L)
- Gck (glucokinase)

Identifier: PW:0001995
Synonyms: amylopectinosis pathway; brancher deficiency glycogenosis pathway; Branching-transferase deficiency glycogenosis pathway; deficiency of 1,4-alpha-glucan branching enzyme pathway; glycogen storage disease pathway, type IV.
Parent terms: is a glycogen storage disease pathway
